One subsystem of EMBL GEMs Halotalea alkalilenta IHB B 13600, a genome-scale metabolic model of Halotalea alkalilenta IHB B 13600: 116 reactions and 51 genes.
The model file names no subsystems; reactions are grouped by the subsystem or pathway that their identifiers have in BiGG, VMH, KEGG or MetaCyc, so a group may be only a fragment of its pathway.

reaction | equation | compartment | EC | gene rule | PMID
3-oxoacyl-[acyl-carrier-protein] reductase (n-C4:0) | Acetoacetyl-ACP + H+ + NADPH <-> (3R)-3-Hydroxyacyl-[acyl-carrier protein] + NADP+ | cytosol | 1.1.1.100 | WP_064121726.1 or WP_064122761.1 or WP_064122871.1 or WP_064123572.1 or WP_082890637.1 | -
3-hydroxyacyl-[acyl-carrier-protein] dehydratase (n-C4:0) | (3R)-3-Hydroxyacyl-[acyl-carrier protein] -> But-2-enoyl-[acyl-carrier protein] + H2O | cytosol | 4.2.1.58 | WP_027349330.1 or WP_064121904.1 | -
Enoyl-[acyl-carrier-protein] reductase (NADH) (n-C4:0) | But-2-enoyl-[acyl-carrier protein] + H+ + NADH -> Butyryl-ACP (n-C4:0ACP) + NAD+ | cytosol | 2.3.1.- | - | -
3-oxoacyl-[acyl-carrier-protein] synthase (n-C6:0) | Butyryl-ACP (n-C4:0ACP) + H+ + Malonyl-[acyl-carrier protein] -> 3-Oxohexanoyl-[acyl-carrier protein] + Acyl carrier protein + CO2 | cytosol | 2.3.1.86 | WP_064121999.1 or WP_064122002.1 or WP_064124171.1 or WP_064124455.1 | -
3-oxoacyl-[acyl-carrier-protein] reductase (n-C6:0) | 3-Oxohexanoyl-[acyl-carrier protein] + H+ + NADPH <-> (R)-3-Hydroxyhexanoyl-[acyl-carrier protein] + NADP+ | cytosol | 2.3.1.86 | WP_064121726.1 or WP_064122761.1 or WP_064122871.1 or WP_064123572.1 or WP_082890637.1 | -
3-hydroxyacyl-[acyl-carrier-protein] dehydratase (n-C6:0) | (R)-3-Hydroxyhexanoyl-[acyl-carrier protein] -> H2O + Trans-Hex-2-enoyl-[acyl-carrier protein] | cytosol | 4.2.1.59 | WP_027349330.1 or WP_064121904.1 | -
Enoyl-[acyl-carrier-protein] reductase (NADH) (n-C6:0) | H+ + NADH + Trans-Hex-2-enoyl-[acyl-carrier protein] -> Hexanoyl-ACP (n-C6:0ACP) + NAD+ | cytosol | 2.3.1.- | - | -
3-oxoacyl-[acyl-carrier-protein] synthase (n-C8:0) | H+ + Hexanoyl-ACP (n-C6:0ACP) + Malonyl-[acyl-carrier protein] -> 3-Oxooctanoyl-[acyl-carrier protein] + Acyl carrier protein + CO2 | cytosol | 2.3.1.86 | WP_064121999.1 or WP_064122002.1 or WP_064124171.1 or WP_064124455.1 | -
3-oxoacyl-[acyl-carrier-protein] reductase (n-C8:0) | 3-Oxooctanoyl-[acyl-carrier protein] + H+ + NADPH <-> (R)-3-Hydroxyoctanoyl-[acyl-carrier protein] + NADP+ | cytosol | 2.3.1.86 | WP_064121726.1 or WP_064122761.1 or WP_064122871.1 or WP_064123572.1 or WP_082890637.1 | -
3-hydroxyacyl-[acyl-carrier-protein] dehydratase (n-C8:0) | (R)-3-Hydroxyoctanoyl-[acyl-carrier protein] -> H2O + Trans-Oct-2-enoyl-[acyl-carrier protein] | cytosol | 4.2.1.59 | WP_027349330.1 or WP_064121904.1 | -
Enoyl-[acyl-carrier-protein] reductase (NADPH) (n-C8:0) | H+ + NADPH + Trans-Oct-2-enoyl-[acyl-carrier protein] -> NADP+ + Octanoyl-ACP (n-C8:0ACP) | cytosol | 2.3.1.86 | - | -
3-oxoacyl-[acyl-carrier-protein] synthase (n-C10:0) | H+ + Malonyl-[acyl-carrier protein] + Octanoyl-ACP (n-C8:0ACP) -> 3-Oxodecanoyl-[acyl-carrier protein] + Acyl carrier protein + CO2 | cytosol | 2.3.1.86 | WP_064121999.1 or WP_064122002.1 or WP_064124171.1 or WP_064124455.1 | -
3-oxoacyl-[acyl-carrier-protein] reductase (n-C10:0) | 3-Oxodecanoyl-[acyl-carrier protein] + H+ + NADPH <-> (R)-3-Hydroxydecanoyl-[acyl-carrier protein] + NADP+ | cytosol | 2.3.1.86 | WP_064121726.1 or WP_064122761.1 or WP_064122871.1 or WP_064123572.1 or WP_082890637.1 | -
3-hydroxyacyl-[acyl-carrier-protein] dehydratase (n-C10:0) | (R)-3-Hydroxydecanoyl-[acyl-carrier protein] -> H2O + Trans-Dec-2-enoyl-[acyl-carrier protein] | cytosol | 4.2.1.59 | WP_027349330.1 or WP_064121904.1 | -
Trans-2-decenoyl-ACP isomerase | Trans-Dec-2-enoyl-[acyl-carrier protein] <-> Cis-dec-3-enoyl-[acyl-carrier protein] (n-C10:1) | cytosol | - | WP_027349330.1 | -
3-oxoacyl-[acyl-carrier-protein] synthase (n-C12:1) | Cis-dec-3-enoyl-[acyl-carrier protein] (n-C10:1) + H+ + Malonyl-[acyl-carrier protein] -> 3-oxo-cis-dodec-5-enoyl-[acyl-carrier protein] + Acyl carrier protein + CO2 | cytosol | 2.3.1.41 | WP_064121999.1 or WP_064122002.1 or WP_064124171.1 | -
3-oxoacyl-[acyl-carrier-protein] reductase (n-C12:1) | 3-oxo-cis-dodec-5-enoyl-[acyl-carrier protein] + H+ + NADPH -> (R)-3-hydroxy-cis-dodec-5-enoyl-[acyl-carrier protein] + NADP+ | cytosol | 1.1.1.100 | WP_064121726.1 or WP_064122761.1 or WP_064122871.1 or WP_064123572.1 or WP_082890637.1 | -
3-hydroxyacyl-[acyl-carrier-protein] dehydratase (n-C12:1) | (R)-3-hydroxy-cis-dodec-5-enoyl-[acyl-carrier protein] -> H2O + Trans-3-cis-5-dodecenoyl-[acyl-carrier protein] | cytosol | 4.2.1.61 | WP_027349330.1 or WP_064121904.1 | -
Enoyl-[acyl-carrier-protein] reductase (NADH) (n-C12:1) | H+ + NADH + Trans-3-cis-5-dodecenoyl-[acyl-carrier protein] -> Cis-dodec-5-enoyl-[acyl-carrier protein] (n-C12:1) + NAD+ | cytosol | 1.3.1.9 | - | -
3-oxoacyl-[acyl-carrier-protein] synthase (n-C14:1) | Cis-dodec-5-enoyl-[acyl-carrier protein] (n-C12:1) + H+ + Malonyl-[acyl-carrier protein] -> 3-oxo-cis-myristol-7-eoyl-[acyl-carrier protein] + Acyl carrier protein + CO2 | cytosol | 2.3.1.41 | WP_064121999.1 or WP_064122002.1 or WP_064124171.1 | -
3-oxoacyl-[acyl-carrier-protein] reductase (n-C14:1) | 3-oxo-cis-myristol-7-eoyl-[acyl-carrier protein] + H+ + NADPH -> (R)-3-hydroxy-cis-myristol-7-eoyl-[acyl-carrier protein] + NADP+ | cytosol | 1.1.1.100 | WP_064121726.1 or WP_064122761.1 or WP_064122871.1 or WP_064123572.1 or WP_082890637.1 | -
3-hydroxyacyl-[acyl-carrier-protein] dehydratase (n-C14:1) | (R)-3-hydroxy-cis-myristol-7-eoyl-[acyl-carrier protein] -> H2O + Trans-3-cis-7-myristoleoyl-[acyl-carrier protein] | cytosol | 4.2.1.61 | WP_027349330.1 or WP_064121904.1 | -
Enoyl-[acyl-carrier-protein] reductase (NADPH) (n-C14:1) | H+ + NADPH + Trans-3-cis-7-myristoleoyl-[acyl-carrier protein] -> NADP+ + Cis-tetradec-7-enoyl-[acyl-carrier protein] (n-C14:1) | cytosol | 1.3.1.10 | - | -
3-oxoacyl-[acyl-carrier-protein] synthase (n-C16:1) | H+ + Malonyl-[acyl-carrier protein] + Cis-tetradec-7-enoyl-[acyl-carrier protein] (n-C14:1) -> 3-oxo-cis-palm-9-eoyl-[acyl-carrier protein] + Acyl carrier protein + CO2 | cytosol | 2.3.1.41 | WP_064121999.1 or WP_064122002.1 or WP_064124171.1 | -
3-oxoacyl-[acyl-carrier-protein] reductase (n-C16:1) | 3-oxo-cis-palm-9-eoyl-[acyl-carrier protein] + H+ + NADPH -> (R)-3-hydroxy-cis-palm-9-eoyl-[acyl-carrier protein] + NADP+ | cytosol | 1.1.1.100 | WP_064121726.1 or WP_064122761.1 or WP_064122871.1 or WP_064123572.1 or WP_082890637.1 | -
3-hydroxyacyl-[acyl-carrier-protein] dehydratase (n-C16:1) | (R)-3-hydroxy-cis-palm-9-eoyl-[acyl-carrier protein] -> H2O + Trans-3-cis-9-palmitoleoyl-[acyl-carrier protein] | cytosol | 4.2.1.61 | WP_027349330.1 or WP_064121904.1 | -
Enoyl-[acyl-carrier-protein] reductase (NADH) (n-C16:1) | H+ + NADH + Trans-3-cis-9-palmitoleoyl-[acyl-carrier protein] -> Cis-hexadec-9-enoyl-[acyl-carrier protein] (n-C16:1) + NAD+ | cytosol | 1.3.1.9 | - | -
3-oxoacyl-[acyl-carrier-protein] synthase (n-C18:1) | H+ + Cis-hexadec-9-enoyl-[acyl-carrier protein] (n-C16:1) + Malonyl-[acyl-carrier protein] -> 3-oxo-cis-vacc-11-enoyl-[acyl-carrier protein] + Acyl carrier protein + CO2 | cytosol | 2.3.1.179 | WP_064121999.1 or WP_064122002.1 or WP_064124171.1 or WP_064124455.1 | -
3-oxoacyl-[acyl-carrier-protein] reductase (n-C18:1) | 3-oxo-cis-vacc-11-enoyl-[acyl-carrier protein] + H+ + NADPH -> (R)-3-hydroxy-cis-vacc-11-enoyl-[acyl-carrier protein] + NADP+ | cytosol | 1.1.1.100 | WP_064121726.1 or WP_064122761.1 or WP_064122871.1 or WP_064123572.1 or WP_082890637.1 | -
3-hydroxyacyl-[acyl-carrier-protein] dehydratase (n-C18:1) | (R)-3-hydroxy-cis-vacc-11-enoyl-[acyl-carrier protein] -> H2O + Trans-3-cis-11-vacceoyl-[acyl-carrier protein] | cytosol | 4.2.1.61 | WP_027349330.1 or WP_064121904.1 | -
Enoyl-[acyl-carrier-protein] reductase (NADH) (n-C18:1) | H+ + NADH + Trans-3-cis-11-vacceoyl-[acyl-carrier protein] -> NAD+ + Cis-octadec-11-enoyl-[acyl-carrier protein] (n-C18:1) | cytosol | 1.3.1.9 | - | -
Acyl-[acyl-carrier-protein] synthetase (n-C14:0) | Acyl carrier protein + ATP + Tetradecanoate (n-C14:0) -> AMP + Myristoyl-ACP (n-C14:0ACP) + Diphosphate | cytosol | 6.2.1.20 | - | -
3-oxoacyl-[acyl-carrier-protein] synthase (n-C16:0) | H+ + Malonyl-[acyl-carrier protein] + Myristoyl-ACP (n-C14:0ACP) -> 3-Oxohexadecanoyl-[acyl-carrier protein] + Acyl carrier protein + CO2 | cytosol | 2.3.1.86 | WP_064121999.1 or WP_064122002.1 or WP_064124171.1 or WP_064124455.1 | -
3-oxoacyl-[acyl-carrier-protein] reductase (n-C16:0) | 3-Oxohexadecanoyl-[acyl-carrier protein] + H+ + NADPH <-> R-3-hydroxypalmitoyl-[acyl-carrier protein] + NADP+ | cytosol | 2.3.1.86 | WP_064121726.1 or WP_064122761.1 or WP_064122871.1 or WP_064123572.1 or WP_082890637.1 | -
3-hydroxyacyl-[acyl-carrier-protein] dehydratase (n-C16:0) | R-3-hydroxypalmitoyl-[acyl-carrier protein] -> H2O + Trans-Hexadec-2-enoyl-[acyl-carrier protein] | cytosol | 4.2.1.59 | WP_027349330.1 or WP_064121904.1 | -
Enoyl-[acyl-carrier-protein] reductase (NADH) (n-C16:0) | H+ + NADH + Trans-Hexadec-2-enoyl-[acyl-carrier protein] -> NAD+ + Palmitoyl-ACP (n-C16:0ACP) | cytosol | 1.3.1.9 | - | -
3-oxoacyl-[acyl-carrier-protein] synthase (n-C18:0) | H+ + Malonyl-[acyl-carrier protein] + Palmitoyl-ACP (n-C16:0ACP) -> 3-Oxooctadecanoyl-[acyl-carrier protein] + Acyl carrier protein + CO2 | cytosol | 2.3.1.41 | WP_064121999.1 or WP_064122002.1 or WP_064124171.1 or WP_064124455.1 | -
3-oxoacyl-[acyl-carrier-protein] reductase (n-C18:0) | 3-Oxooctadecanoyl-[acyl-carrier protein] + H+ + NADPH <-> (R)-3-Hydroxyoctadecanoyl-[acyl-carrier protein] + NADP+ | cytosol | 1.1.1.100 | WP_064121726.1 or WP_064122761.1 or WP_064122871.1 or WP_064123572.1 or WP_082890637.1 | -
3-hydroxyacyl-[acyl-carrier-protein] dehydratase (n-C18:0) | (R)-3-Hydroxyoctadecanoyl-[acyl-carrier protein] -> H2O + Trans-octadec-2-enoyl-[acyl-carrier protein] | cytosol | 4.2.1.61 | WP_027349330.1 or WP_064121904.1 | -
Enoyl-[acyl-carrier-protein] reductase (NADH) (n-C18:0) | H+ + NADH + Trans-octadec-2-enoyl-[acyl-carrier protein] -> NAD+ + Octadecanoyl-ACP (n-C18:0ACP) | cytosol | 1.3.1.9 | - | -
Acyl-[acyl-carrier-protein] synthetase  (n-C14:1) | Acyl carrier protein + ATP + Tetradecenoate (n-C14:1) -> AMP + Diphosphate + Cis-tetradec-7-enoyl-[acyl-carrier protein] (n-C14:1) | cytosol | 6.2.1.20 | - | -
Fatty-acyl-ACP hydrolase | H2O + Cis-tetradec-7-enoyl-[acyl-carrier protein] (n-C14:1) -> Acyl carrier protein + H+ + Tetradecenoate (n-C14:1) | cytosol | 3.1.2.14 | WP_064123033.1 | -
Acyl-[acyl-carrier-protein] synthetase  (n-C16:0) | Acyl carrier protein + ATP + Hexadecanoate (n-C16:0) -> AMP + Palmitoyl-ACP (n-C16:0ACP) + Diphosphate | cytosol | 6.2.1.20 | - | -
Fatty-acyl-ACP hydrolase | H2O + Palmitoyl-ACP (n-C16:0ACP) -> Acyl carrier protein + H+ + Hexadecanoate (n-C16:0) | cytosol | 3.1.2.14 | WP_064123033.1 | -
Acyl-[acyl-carrier-protein] synthetase  (n-C16:1) | Acyl carrier protein + ATP + Hexadecenoate (n-C16:1) -> AMP + Cis-hexadec-9-enoyl-[acyl-carrier protein] (n-C16:1) + Diphosphate | cytosol | - | - | -
Fatty-acyl-ACP hydrolase | H2O + Cis-hexadec-9-enoyl-[acyl-carrier protein] (n-C16:1) -> Acyl carrier protein + H+ + Hexadecenoate (n-C16:1) | cytosol | 3.1.2.14 | WP_064123033.1 | -
Acyl-[acyl-carrier-protein] synthetase  (n-C18:1) | Acyl carrier protein + ATP + Octadecenoate (n-C18:1) -> AMP + Cis-octadec-11-enoyl-[acyl-carrier protein] (n-C18:1) + Diphosphate | cytosol | - | - | -
Acyl-[acyl-carrier-protein] synthetase  (n-C18:0) | Acyl carrier protein + ATP + Octadecanoate (n-C18:0) -> AMP + Octadecanoyl-ACP (n-C18:0ACP) + Diphosphate | cytosol | 6.2.1.20 | - | -
Acyl-[acyl-carrier-protein] synthetase  (n-C12:0) | Acyl carrier protein + ATP + Dodecanoate (n-C12:0) -> AMP + Dodecanoyl-ACP (n-C12:0ACP) + Diphosphate | cytosol | 6.2.1. | - | -
3-oxoacyl-[acyl-carrier-protein] synthase (n-C14:0) | Dodecanoyl-ACP (n-C12:0ACP) + H+ + Malonyl-[acyl-carrier protein] -> 3-Oxotetradecanoyl-[acyl-carrier protein] + Acyl carrier protein + CO2 | cytosol | 2.3.1.86 | WP_064121999.1 or WP_064122002.1 or WP_064124171.1 or WP_064124455.1 | -
3-oxoacyl-[acyl-carrier-protein] reductase (n-C14:0) | 3-Oxotetradecanoyl-[acyl-carrier protein] + H+ + NADPH <-> (R)-3-Hydroxytetradecanoyl-[acyl-carrier protein] + NADP+ | cytosol | 2.3.1.86 | WP_064121726.1 or WP_064122761.1 or WP_064122871.1 or WP_064123572.1 or WP_082890637.1 | -
3-hydroxyacyl-[acyl-carrier-protein] dehydratase (n-C14:0) | (R)-3-Hydroxytetradecanoyl-[acyl-carrier protein] -> H2O + Trans-Tetradec-2-enoyl-[acyl-carrier protein] | cytosol | 4.2.1.59 | WP_027349330.1 or WP_064121904.1 | -
Enoyl-[acyl-carrier-protein] reductase (NADH) (n-C14:0) | H+ + NADH + Trans-Tetradec-2-enoyl-[acyl-carrier protein] -> Myristoyl-ACP (n-C14:0ACP) + NAD+ | cytosol | 2.3.1.- | - | -
Fatty-acyl-ACP hydrolase | H2O + Myristoyl-ACP (n-C14:0ACP) -> Acyl carrier protein + H+ + Tetradecanoate (n-C14:0) | cytosol | 3.1.2.14 | WP_064123033.1 | -
Acyl-[acyl-carrier-protein] synthetase  (n-C10:0) | Acyl carrier protein + ATP + Decanoate (n-C10:0) -> AMP + Decanoyl-ACP (n-C10:0ACP) + Diphosphate | cytosol | 6.2.1.20 | - | -
3-oxoacyl-[acyl-carrier-protein] synthase (n-C12:0) | Decanoyl-ACP (n-C10:0ACP) + H+ + Malonyl-[acyl-carrier protein] -> 3-Oxododecanoyl-[acyl-carrier protein] + Acyl carrier protein + CO2 | cytosol | 2.3.1.86 | WP_064121999.1 or WP_064122002.1 or WP_064124171.1 or WP_064124455.1 | -
3-oxoacyl-[acyl-carrier-protein] reductase (n-C12:0) | 3-Oxododecanoyl-[acyl-carrier protein] + H+ + NADPH <-> (R)-3-Hydroxydodecanoyl-[acyl-carrier protein] + NADP+ | cytosol | 2.3.1.86 | WP_064121726.1 or WP_064122761.1 or WP_064122871.1 or WP_064123572.1 or WP_082890637.1 | -
3-hydroxyacyl-[acyl-carrier-protein] dehydratase (n-C12:0) | (R)-3-Hydroxydodecanoyl-[acyl-carrier protein] -> H2O + Trans-Dodec-2-enoyl-[acyl-carrier protein] | cytosol | 4.2.1.59 | WP_027349330.1 or WP_064121904.1 | -
Enoyl-[acyl-carrier-protein] reductase (NADPH) (n-C12:0) | H+ + NADPH + Trans-Dodec-2-enoyl-[acyl-carrier protein] -> Dodecanoyl-ACP (n-C12:0ACP) + NADP+ | cytosol | 2.3.1.86 | - | -
Fatty-acyl-ACP hydrolase | Dodecanoyl-ACP (n-C12:0ACP) + H2O -> Acyl carrier protein + Dodecanoate (n-C12:0) + H+ | cytosol | 3.1.2.21 | WP_064123033.1 | -
Acyl-[acyl-carrier-protein] synthetase  (n-C8:0) | Acyl carrier protein + ATP + Octanoate (n-C8:0) -> AMP + Octanoyl-ACP (n-C8:0ACP) + Diphosphate | cytosol | 6.2.1. | - | -
Fatty-acyl-ACP hydrolase | H2O + Octanoyl-ACP (n-C8:0ACP) -> Acyl carrier protein + H+ + Octanoate (n-C8:0) | cytosol | 3.1.2.21 | WP_064123033.1 | -
Fatty-acyl-ACP hydrolase | Decanoyl-ACP (n-C10:0ACP) + H2O -> Acyl carrier protein + Decanoate (n-C10:0) + H+ | cytosol | 3.1.2.21 | WP_064123033.1 | -
D-alanine-D-alanine ligase (reversible) | 2 D-Alanine + ATP <-> ADP + D-Alanyl-D-alanine + H+ + Phosphate | cytosol | 6.3.2.4 | WP_064123649.1 | -
UDP-N-acetylmuramoyl-L-alanyl-D-glutamyl-meso-2,6-diaminopimeloyl-D-alanyl-D-alanine synthetase | D-Alanyl-D-alanine + ATP + UDP-N-acetylmuramoyl-L-alanyl-D-gamma-glutamyl-meso-2,6-diaminopimelate -> ADP + H+ + Phosphate + UDP-N-acetylmuramoyl-L-alanyl-D-glutamyl-meso-2,6-diaminopimeloyl-D-alanyl-D-alanine | cytosol | 6.3.2.10 | WP_064122480.1 | -
Phospho-N-acetylmuramoyl-pentapeptide-transferase (meso-2,6-diaminopimelate) | Undecaprenyl phosphate + UDP-N-acetylmuramoyl-L-alanyl-D-glutamyl-meso-2,6-diaminopimeloyl-D-alanyl-D-alanine -> Undecaprenyl-diphospho-N-acetylmuramoyl-L-alanyl-D-glutamyl-meso-2,6-diaminopimeloyl-D-alanyl-D-alanine + UMP | cytosol | 2.7.8.13 | WP_064122481.1 | -
UDP-N-acetylglucosamine-N-acetylmuramyl-(pentapeptide)pyrophosphoryl-undecaprenol N-acetylglucosamine transferase | UDP-N-acetyl-D-glucosamine + Undecaprenyl-diphospho-N-acetylmuramoyl-L-alanyl-D-glutamyl-meso-2,6-diaminopimeloyl-D-alanyl-D-alanine -> H+ + Undecaprenyl-diphospho-N-acetylmuramoyl-(N-acetylglucosamine)-L-ala-D-glu-meso-2,6-diaminopimeloyl-D-ala-D-ala + UDP | cytosol | 2.4.1.227 | WP_064122484.1 | -
Ethanolamine ammonia-lyase | Ethanolamine -> Acetaldehyde + Ammonium | cytosol | 4.3.1.7 | WP_064122940.1 and WP_064122941.1 | -
Fatty-acid-CoA ligase (decanoate transport via vectoral Co-A coupling) | ATP [cytosol] + CoA [cytosol] + Decanoate (n-C10:0) [periplasm] + H+ [periplasm] -> AMP [cytosol] + Decanoyl-CoA (n-C10:0CoA) [cytosol] + H+ [cytosol] + Diphosphate [cytosol] | several | - | WP_064121932.1 or WP_064123199.1 | -
Fatty-acid-CoA thioesterase (decanoate) | Decanoyl-CoA (n-C10:0CoA) + H2O -> CoA + Decanoate (n-C10:0) + H+ | cytosol | 3.1.2.2 | WP_064123471.1 | -
Fatty-acid-CoA ligase (dodecanoate transport via vectoral Co-A coupling) | ATP [cytosol] + CoA [cytosol] + Dodecanoate (n-C12:0) [periplasm] + H+ [periplasm] -> AMP [cytosol] + Dodecanoyl-CoA (n-C12:0CoA) [cytosol] + H+ [cytosol] + Diphosphate [cytosol] | several | - | WP_064121932.1 or WP_064123199.1 | -
Fatty-acid-CoA thioesterase (dodecanoate) | Dodecanoyl-CoA (n-C12:0CoA) + H2O -> CoA + Dodecanoate (n-C12:0) + H+ | cytosol | 3.1.2.2 | WP_064123471.1 | -
Fatty-acid-CoA ligase (tetradecanoate transport via vectoral Co-A coupling) | ATP [cytosol] + CoA [cytosol] + H+ [periplasm] + Tetradecanoate (n-C14:0) [periplasm] -> AMP [cytosol] + H+ [cytosol] + Diphosphate [cytosol] + Tetradecanoyl-CoA (n-C14:0CoA) [cytosol] | several | - | WP_064121932.1 or WP_064123199.1 | -
Fatty-acid-CoA thioesterase (tetradecanoate) | H2O + Tetradecanoyl-CoA (n-C14:0CoA) -> CoA + H+ + Tetradecanoate (n-C14:0) | cytosol | 3.1.2.2 | WP_064122040.1 or WP_064123471.1 | -
Fatty-acid-CoA ligase (tetradecenoate transport via vectoral Co-A coupling) | ATP [cytosol] + CoA [cytosol] + H+ [periplasm] + Tetradecenoate (n-C14:1) [periplasm] -> AMP [cytosol] + H+ [cytosol] + Diphosphate [cytosol] + Tetradecenoyl-CoA (n-C14:1CoA) [cytosol] | several | - | WP_064121932.1 or WP_064123199.1 | -
Fatty-acid-CoA thioesterase (tetradecenoate) | H2O + Tetradecenoyl-CoA (n-C14:1CoA) -> CoA + H+ + Tetradecenoate (n-C14:1) | cytosol | - | WP_064123471.1 | -
Fatty-acid-CoA ligase (hexadecanoate transport via vectoral Co-A coupling) | ATP [cytosol] + CoA [cytosol] + H+ [periplasm] + Hexadecanoate (n-C16:0) [periplasm] -> AMP [cytosol] + H+ [cytosol] + Palmitoyl-CoA (n-C16:0CoA) [cytosol] + Diphosphate [cytosol] | several | - | WP_064121932.1 or WP_064123199.1 | -
Fatty-acid-CoA thioesterase (hexadecanoate) | H2O + Palmitoyl-CoA (n-C16:0CoA) -> CoA + H+ + Hexadecanoate (n-C16:0) | cytosol | 3.1.2.22 | WP_064122040.1 or WP_064123471.1 | -
Fatty-acid-CoA ligase (hexadecenoate transport via vectoral Co-A coupling) | ATP [cytosol] + CoA [cytosol] + H+ [periplasm] + Hexadecenoate (n-C16:1) [periplasm] -> AMP [cytosol] + H+ [cytosol] + Hexadecenoyl-CoA (n-C16:1CoA) [cytosol] + Diphosphate [cytosol] | several | - | WP_064121932.1 or WP_064123199.1 | -
Fatty-acid-CoA thioesterase (hexadecenoate) | H2O + Hexadecenoyl-CoA (n-C16:1CoA) -> CoA + H+ + Hexadecenoate (n-C16:1) | cytosol | - | WP_064122040.1 or WP_064123471.1 | -
Fatty-acid-CoA ligase (octadecanoate transport via vectoral Co-A coupling) | ATP [cytosol] + CoA [cytosol] + H+ [periplasm] + Octadecanoate (n-C18:0) [periplasm] -> AMP [cytosol] + H+ [cytosol] + Diphosphate [cytosol] + Stearoyl-CoA (n-C18:0CoA) [cytosol] | several | - | WP_064121932.1 or WP_064123199.1 | -
Fatty-acid-CoA thioesterase (octadecanoate) | H2O + Stearoyl-CoA (n-C18:0CoA) -> CoA + H+ + Octadecanoate (n-C18:0) | cytosol | 3.1.2.2 | WP_064123471.1 | -
Fatty-acid-CoA ligase (octadecenoate transport via vectoral Co-A coupling) | ATP [cytosol] + CoA [cytosol] + H+ [periplasm] + Octadecenoate (n-C18:1) [periplasm] -> AMP [cytosol] + H+ [cytosol] + Octadecenoyl-CoA (n-C18:1CoA) [cytosol] + Diphosphate [cytosol] | several | - | WP_064121932.1 or WP_064123199.1 | -
Fatty-acid-CoA thioesterase (octadecenoate) | H2O + Octadecenoyl-CoA (n-C18:1CoA) -> CoA + H+ + Octadecenoate (n-C18:1) | cytosol | - | WP_064123471.1 | -
Fatty-acid-CoA ligase (hexanoate transport via vectoral Co-A coupling) | ATP [cytosol] + CoA [cytosol] + H+ [periplasm] + Hexanoate (n-C6:0) [periplasm] -> AMP [cytosol] + H+ [cytosol] + Hexanoyl-CoA (n-C6:0CoA) [cytosol] + Diphosphate [cytosol] | several | - | WP_064121932.1 or WP_064123199.1 | -
Fatty-acid-CoA thioesterase (hexanoate) | H2O + Hexanoyl-CoA (n-C6:0CoA) -> CoA + H+ + Hexanoate (n-C6:0) | cytosol | - | WP_064123471.1 | -
Fatty-acid-CoA ligase (octanoate transport via vectoral Co-A coupling) | ATP [cytosol] + CoA [cytosol] + H+ [periplasm] + Octanoate (n-C8:0) [periplasm] -> AMP [cytosol] + H+ [cytosol] + Octanoyl-CoA (n-C8:0CoA) [cytosol] + Diphosphate [cytosol] | several | - | WP_064121932.1 or WP_064123199.1 | -
Fatty-acid-CoA thioesterase (octanoate) | H2O + Octanoyl-CoA (n-C8:0CoA) -> CoA + H+ + Octanoate (n-C8:0) | cytosol | - | WP_064123471.1 | -
Glucosamine-1-phosphate N-acetyltransferase | Acetyl-CoA + D-Glucosamine 1-phosphate -> N-Acetyl-D-glucosamine 1-phosphate + CoA + H+ | cytosol | 2.3.1.157 | WP_064121385.1 | -
UDP-N-acetylglucosamine diphosphorylase | N-Acetyl-D-glucosamine 1-phosphate + H+ + UTP -> Diphosphate + UDP-N-acetyl-D-glucosamine | cytosol | 2.7.7.23 | WP_064121385.1 | -
UDP-N-acetylglucosamine:undecaprenylphosphate N-acetylglucosamine -1-phosphate transferase | UDP-N-acetyl-D-glucosamine + Undecaprenyl phosphate -> UMP + Undecaprenyl diphospho N-acetyl-glucosamine | cytosol | - | WP_064121686.1 | -
UDP-N-acetylglucosamine 1-carboxyvinyltransferase | Phosphoenolpyruvate + UDP-N-acetyl-D-glucosamine -> Phosphate + UDP-N-acetyl-3-O-(1-carboxyvinyl)-D-glucosamine | cytosol | 2.5.1.7 | WP_064122466.1 or WP_064123288.1 | -
UDP-N-acetylenolpyruvoylglucosamine reductase | H+ + NADPH + UDP-N-acetyl-3-O-(1-carboxyvinyl)-D-glucosamine -> NADP+ + UDP-N-acetylmuramate | cytosol | 1.3.1.98 | WP_064122865.1 or WP_064123287.1 | -
UDP-N-acetylmuramoyl-L-alanine synthetase | L-Alanine + ATP + UDP-N-acetylmuramate -> ADP + H+ + Phosphate + UDP-N-acetylmuramoyl-L-alanine | cytosol | 6.3.2.8 | WP_064124396.1 | -
UDP-N-acetylmuramoyl-L-alanyl-D-glutamate synthetase | ATP + D-Glutamate + UDP-N-acetylmuramoyl-L-alanine -> ADP + H+ + Phosphate + UDP-N-acetylmuramoyl-L-alanyl-D-glutamate | cytosol | 6.3.2.9 | WP_064122482.1 | -
UDP-N-acetylmuramoyl-L-alanyl-D-glutamyl-meso-2,6-diaminopimelate synthetase | Meso-2,6-Diaminoheptanedioate + ATP + UDP-N-acetylmuramoyl-L-alanyl-D-glutamate -> ADP + H+ + Phosphate + UDP-N-acetylmuramoyl-L-alanyl-D-gamma-glutamyl-meso-2,6-diaminopimelate | cytosol | 6.3.2.13 | WP_082890601.1 | -
Glucose-1-phosphate thymidylyltransferase | DTTP + D-Glucose 1-phosphate + H+ -> DTDPglucose + Diphosphate | cytosol | 2.7.7.24 | WP_064123794.1 | -
DTDPglucose 4,6-dehydratase | DTDPglucose -> DTDP-4-dehydro-6-deoxy-D-glucose + H2O | cytosol | 4.2.1.46 | WP_064123795.1 or WP_064123879.1 | -
DTDP-4-dehydrorhamnose 3,5-epimerase | DTDP-4-dehydro-6-deoxy-D-glucose -> DTDP-4-dehydro-6-deoxy-L-mannose | cytosol | 5.1.3.13 | WP_064123793.1 | -
DTDP-4-dehydrorhamnose reductase | DTDP-4-dehydro-6-deoxy-L-mannose + H+ + NADPH -> DTDP-L-rhamnose + NADP+ | cytosol | 1.1.1.133 | WP_064123792.1 | -
UTP-glucose-1-phosphate uridylyltransferase (irreversible) | D-Glucose 1-phosphate + H+ + UTP -> Diphosphate + UDPglucose | cytosol | 2.7.7.9 | WP_064122701.1 or WP_064123294.1 or (WP_064122701.1 and WP_064123294.1) | -
UDPglucose 6-dehydrogenase | H2O + 2 NAD+ + UDPglucose -> 3 H+ + 2 NADH + UDP-D-glucuronate | cytosol | 1.1.1.22 | WP_064123290.1 | -
Glutamine-fructose-6-phosphate transaminase | D-Fructose 6-phosphate + L-Glutamine -> D-Glucosamine 6-phosphate + L-Glutamate | cytosol | 2.6.1.16 | WP_064121384.1 | -
Phosphoglucosamine mutase | D-Glucosamine 1-phosphate <-> D-Glucosamine 6-phosphate | cytosol | 5.4.2.10 | WP_064121071.1 or WP_064122444.1 | -
Glutamate racemase | D-Glutamate <-> L-Glutamate | cytosol | 5.1.1.3 | WP_082890497.1 | -
Myo-inositol 1-phosphatase | H2O + 1D-myo-Inositol 1-phosphate -> Myo-Inositol + Phosphate | cytosol | 3.1.3.25 | WP_064124151.1 or WP_064124590.1 | -
Murein polymerizing transglycosylase | 2 Undecaprenyl-diphospho-N-acetylmuramoyl-(N-acetylglucosamine)-L-ala-D-glu-meso-2,6-diaminopimeloyl-D-ala-D-ala -> 2 H+ + Two linked disacharide pentapeptide murein units (uncrosslinked, middle of chain) + 2 Undecaprenyl diphosphate | extracellular space | - | WP_082890222.1 | -
Murein crosslinking transpeptidase 1A:(A2pm->D-ala) (periplasm) | Two linked disacharide pentapeptide murein units (uncrosslinked, middle of chain) -> D-Alanine + Two disacharide linked murein units, pentapeptide crosslinked tetrapeptide (A2pm->D-ala) (middle of chain) | extracellular space | - | WP_082890222.1 | -
Murein crosslinking transpeptidase 1B:(A2pm->A2pm) (periplasm) | Two linked disacharide pentapeptide murein units (uncrosslinked, middle of chain) -> D-Alanyl-D-alanine + Two disacharide linked murein units, pentapeptide corsslinked tripeptide (A2pm->A2pm) (middle of chain) | extracellular space | - | WP_082890222.1 | -
Murein polymerizing transglycosylase 2 (three linked units) | Two linked disacharide pentapeptide murein units (uncrosslinked, middle of chain) + Undecaprenyl-diphospho-N-acetylmuramoyl-(N-acetylglucosamine)-L-ala-D-glu-meso-2,6-diaminopimeloyl-D-ala-D-ala -> H+ + Three linked disacharide pentapeptide murein units (uncrosslinked, middle of chain) + Undecaprenyl diphosphate | extracellular space | - | WP_082890222.1 | -
Murein crosslinking transpeptidase 1A:(A2pm->D-ala) (periplasm) | Three linked disacharide pentapeptide murein units (uncrosslinked, middle of chain) -> 2 D-Alanine + Three disacharide linked murein units (pentapeptide crosslinked tetrapeptide (A2pm->D-ala) tetrapeptide corsslinked tetrapeptide (A2pm->D-ala)) (middle of chain) | extracellular space | - | WP_082890222.1 | -
Undecaprenyl-diphosphatase | H2O + Undecaprenyl diphosphate -> H+ + Phosphate + Undecaprenyl phosphate | cytosol | - | WP_064121200.1 or WP_064121201.1 or WP_064123138.1 | -
Undecaprenyl-diphosphatase (periplasm) | H2O + Undecaprenyl diphosphate -> H+ + Phosphate + Undecaprenyl phosphate | periplasm | - | WP_064121200.1 or WP_064123138.1 | -
UDPgalactopyranose mutase | UDPgalactose -> UDP-D-galacto-1,4-furanose | cytosol | 5.4.99.9 | - | -
GDP-mannose phyrophosphatase | GDP-D-mannose + H2O -> GMP + 2 H+ + D-Mannose 1-phosphate | cytosol | 3.6.1.21 | - | -
Mannose-1-phosphate guanylyltransferase (GDP) | GDP + H+ + D-Mannose 1-phosphate -> GDP-D-mannose + Phosphate | cytosol | 2.7.7.22 | WP_064123418.1 or WP_064124575.1 | -

Subsystem: Cell Envelope Biosynthesis